Pathway: Nicotinate and nicotinamide metabolism - Staphylococcus auricularis
KEGG pathway saul00760
Organism: Staphylococcus auricularis (Prokaryotes > Bacteria > Bacilli > Staphylococcus)
Genes are placed on KEGG's reference pathway by orthology. The organism may not use every step.
Class: Metabolism > Metabolism of cofactors and vitamins

Reactions
  Nicotinate D-ribonucleotide <=> Deamino-NAD+. ATP + Nicotinate D-ribonucleotide <=> Diphosphate + Deamino-NAD+ (R03005, EC 2.7.7.1, 2.7.7.18). Catalysed by nicotinate-nucleotide adenylyltransferase: nadD (I6G39_05595); bifunctional NMN adenylyltransferase/nudix hydrolase: I6G39_00340.
  Deamino-NAD+ => NAD+. ATP + Deamino-NAD+ + Ammonia <=> AMP + Diphosphate + NAD+ (R00189, EC 6.3.1.5). Catalysed by NAD+ synthase: nadE (I6G39_03965).
  Nicotinate D-ribonucleotide <=> Nicotinate. Nicotinate D-ribonucleotide + Diphosphate + ADP + Orthophosphate <=> Nicotinate + 5-Phospho-alpha-D-ribose 1-diphosphate + ATP + H2O + H+ (R01724, EC 6.3.4.21). Catalysed by nicotinate phosphoribosyltransferase: I6G39_03960.
  Nicotinate D-ribonucleoside <=> Nicotinate. Nicotinate D-ribonucleoside + Orthophosphate <=> Nicotinate + alpha-D-Ribose 1-phosphate + H+ (R02295, EC 2.4.2.1). Catalysed by purine-nucleoside phosphorylase: deoD (I6G39_03310).
  Nicotinamide D-ribonucleotide <=> NAD+. ATP + Nicotinamide D-ribonucleotide <=> Diphosphate + NAD+ (R00137, EC 2.7.7.1, 2.7.7.18). Catalysed by nicotinate-nucleotide adenylyltransferase: nadD; bifunctional NMN adenylyltransferase/nudix hydrolase: I6G39_00340.
  NAD+ => NADP+. ATP + NAD+ <=> ADP + NADP+ (R00104, EC 2.7.1.23). Catalysed by NAD+ kinase: I6G39_08245.
  NAD+ => Nicotinamide. NAD+ + Histone N6-acetyl-L-lysine + H2O <=> Nicotinamide + Histone-L-lysine + O-Acetyl-ADP-ribose + H+ (R10633, EC 2.3.1.286). Catalysed by NAD-dependent protein deacetylase/lipoamidase: I6G39_10445.
  NAD+ => Nicotinamide. NAD+ + Protein N6-acetyl-L-lysine + H2O <=> Nicotinamide + Protein lysine + O-Acetyl-ADP-ribose + H+ (R10634, EC 2.3.1.286). Catalysed by NAD-dependent protein deacetylase/lipoamidase: I6G39_10445.
  Nicotinamide-beta-riboside <=> Nicotinamide. Nicotinamide-beta-riboside + Orthophosphate <=> Nicotinamide + alpha-D-Ribose 1-phosphate (R02294, EC 2.4.2.1). Catalysed by purine-nucleoside phosphorylase: deoD.
